MapMan bin: Lipid metabolism > lipid degradation > glycerol metabolism > NAD-dependent glycerol-3-phosphate dehydrogenase
Species: Prasinoderma coloniale
Database: MapMan bin assignment (PLAZA 5.0)
Identifier: 5.7.4.3
Parent bin: Lipid metabolism > lipid degradation > glycerol metabolism

Genes assigned to this bin (1):
- PRCOL_00000328
